Methionine Metabolism in Methylophaga aminisulfidivorans MP
Subsystem of EMBL GEMs Methylophaga aminisulfidivorans MP, a genome-scale metabolic model of Methylophaga aminisulfidivorans MP. It holds 13 reactions and 12 genes.
The model file names no subsystems; reactions are grouped by the subsystem or pathway that their identifiers have in BiGG, VMH, KEGG or MetaCyc, so a group may be only a fragment of its pathway.

1. Homoserine O trans acetylase, EC 2.3.1.31
   Acetyl-CoA + L-Homoserine <-> Coenzyme A + O Acetyl L homoserine  (cytosol)
   Genes: metX [WP_007146974_1] and metW [WP_007146975_1]

2. Metb1, EC 2.5.1.48
   L-Cysteine + O Acetyl L homoserine -> Acetate + L-Cystathionine + H+  (cytosol)

3. Cystathionine b-lyase, EC 4.4.1.8
   L-Cystathionine + H2O -> L-Homocysteine + Ammonium + Pyruvate  (cytosol)
   Genes: QQL60_RS06965 [WP_007144755_1] or WP_007146826.1

4. Adenosylhomocysteinase, EC 3.3.1.1
   S-Adenosyl-L-homocysteine + H2O <-> Adenosine + L-Homocysteine  (cytosol)
   Genes: ahcY [WP_007147040_1]

5. Methionine synthase, EC 2.1.1.13
   5-Methyltetrahydrofolate + L-Homocysteine -> H+ + L-Methionine + 5,6,7,8-Tetrahydrofolate  (cytosol)
   Genes: WP_007144265.1 or WP_007146694.1

6. Methionine adenosyltransferase, EC 2.5.1.6
   ATP + H2O + L-Methionine -> S-Adenosyl-L-methionine + Phosphate + Diphosphate  (cytosol)
   Genes: WP_007147039.1

7. Cytosine 5 methyltransferase, EC 2.1.1.37
   S-Adenosyl-L-methionine + Cytosine <-> S-Adenosyl-L-homocysteine + H+ + 5-Methylcytosine  (cytosol)

8. Methionine g lyase, EC 4.4.1.11
   H2O + L-Methionine -> 2-Oxobutanoate + Ammonium + Methanethiol  (cytosol)
   Genes: QQL60_RS06965 [WP_007144755_1]

9. Methionine oxidation (spontaneous)
   Hydrogen peroxide + L-Methionine -> H2O + L-Methionine Sulfoxide  (cytosol)
   Genes: none (spontaneous)

10. L-methionine-S-oxide reductase, EC 1.8.4.14
   L-Methionine Sulfoxide + Reduced thioredoxin -> H2O + L-Methionine + Oxidized thioredoxin  (cytosol)
   Genes: WP_007146474.1

11. Methionine oxidation 2 (spontaneous)
   Hydrogen peroxide + L-Methionine -> H2O + L-methionine-R-sulfoxide  (cytosol)
   Genes: none (spontaneous)

12. L-methionine-R-sulfoxide reductase, EC 1.8.4.14
   L-methionine-R-sulfoxide + Reduced thioredoxin -> H2O + L-Methionine + Oxidized thioredoxin  (cytosol)
   Genes: WP_007146474.1 or (msrB [WP_007145981_1] and trxA [WP_007146622_1]) or (msrB [WP_007145981_1] and WP_083821469.1)

13. METS, EC 2.1.1.13
   5-Methyltetrahydrofolate + L-Homocysteine -> L-Methionine + 5,6,7,8-Tetrahydrofolate  (cytosol)
   Genes: WP_007144265.1 or WP_007146694.1